Integrated stress response (ISR) signaling pathway - Nitrosopumilus piranensis
KEGG pathway nid04156
Organism: Nitrosopumilus piranensis (Prokaryotes > Archaea > Nitrososphaerota > Nitrosopumilus)
Genes are placed on KEGG's reference pathway by orthology. The organism may not use every step.
Only part of this genome's gene assignments is listed here.
Class: Cellular Processes > Cell growth and death

Genes
eif2g (NPIRD3C_0149): translation initiation factor 2 subunit 3 [K03242]
dnaK (NPIRD3C_0124): molecular chaperone DnaK [K04043]
thsA (NPIRD3C_0248): Thermosome subunit alpha [K04077; EC 5.6.1.7]
thsB (NPIRD3C_0478): Thermosome subunit beta [K04077; EC 5.6.1.7]
